A KEGG organism pathway
Organism: Azospirillum sp. TSH100 (Prokaryotes > Bacteria > Alphaproteobacteria > Azospirillum)
The steps and any description are KEGG's general ones. This genome's genes are matched to them by orthology.

Reactions:
  3-[(3aS,4S,5R,7aS)-5-Hydroxy-7a-methyl-1-oxooctahydro-1H-inden-4-yl]-3-oxopropanoyl-CoA => Acetyl-CoA + (3aS,4S,5R,7aS)-5-Hydroxy-7a-methyl-1-oxooctahydro-1H-indene-4-carboxyl-CoA. 3-[(3aS,4S,5R,7aS)-5-Hydroxy-7a-methyl-1-oxooctahydro-1H-inden-4-yl]-3-oxopropanoyl-CoA + CoA <=> (3aS,4S,5R,7aS)-5-Hydroxy-7a-methyl-1-oxooctahydro-1H-indene-4-carboxyl-CoA + Acetyl-CoA (R13479, EC 2.3.1.16). Catalysed by acetyl-CoA acyltransferase: E6C72_19575.
  9-Carboxy-6-methyl-3,7-dioxononanoyl-CoA => Acetyl-CoA + 7-Carboxy-4-methyl-5-oxoheptanoyl-CoA. 9-Carboxy-6-methyl-3,7-dioxononanoyl-CoA + CoA <=> 7-Carboxy-4-methyl-5-oxoheptanoyl-CoA + Acetyl-CoA (R13483, EC 2.3.1.16). Catalysed by acetyl-CoA acyltransferase: E6C72_19575.
  (25R)-3-Oxocholest-4-en-26-oyl-CoA <=> (25S)-3-Oxocholest-4-en-26-oyl-CoA (R13462, EC 5.1.99.4). Catalysed by alpha-methylacyl-CoA racemase: E6C72_07590.
  3,24-Dioxocholest-4-en-26-oyl-CoA => Propanoyl-CoA + 3-Oxochol-4-en-24-oyl-CoA. 3,24-Dioxocholest-4-en-26-oyl-CoA + CoA <=> 3-Oxochol-4-en-24-oyl-CoA + Propanoyl-CoA (R13467, EC 2.3.1.16). Catalysed by acetyl-CoA acyltransferase: E6C72_19575.
  3,22-Dioxochol-4-en-24-oyl-CoA => Acetyl-CoA + 3-Oxopregnene-20-carboxyl-CoA. 3,22-Dioxochol-4-en-24-oyl-CoA + CoA <=> 3-Oxopregnene-20-carboxyl-CoA + Acetyl-CoA (R13471, EC 2.3.1.16). Catalysed by acetyl-CoA acyltransferase: E6C72_19575.

The pathway described above: Steroid degradation - Azospirillum sp. TSH100
KEGG pathway azs00984
Class: Metabolism > Xenobiotics biodegradation and metabolism
